Malonyl-CoA biosynthesis in Dyella jiangningensis

Class: Lipid metabolism. Proteins placed by automatic annotation (unreviewed entries).

Sub-pathway: malonyl-CoA from acetyl-CoA
Step 1 of 1: biotin carboxylase (EC 6.3.4.14). Genes: CA260_01965 (A0A328PD59)
  N(6)-biotinyl-L-lysyl-[protein] + hydrogencarbonate + ATP = N(6)-carboxybiotinyl-L-lysyl-[protein] + ADP + phosphate + H(+) [RHEA:13501]
Step 1 of 1: acetyl-CoA carboxytransferase (EC 2.1.3.15). Genes: accD (CA260_08010, A0A023NSY6), accA (CA260_05870, A0A328PBA7)
  N(6)-carboxybiotinyl-L-lysyl-[protein] + acetyl-CoA = N(6)-biotinyl-L-lysyl-[protein] + malonyl-CoA [RHEA:54728]
